Organism: Roseinatronobacter ekhonensis. Proteins placed by automatic annotation (unreviewed entries).

Sub-pathway: L-cysteine from L-serine
Step 1 of 2: serine O-acetyltransferase (EC 2.3.1.30). Genes: cysE_2 (ROE7235_02272, A0A3B0M995)
  L-serine + acetyl-CoA = O-acetyl-L-serine + CoA [RHEA:24560]

Pathway: L-cysteine biosynthesis (amino-acid biosynthesis) in Roseinatronobacter ekhonensis.
